glutaminyl-tRNAgln biosynthesis via transamidation

Organism: Arabidopsis halleri
Source: AhalleriCyc enzyme list, placed on PMN pathways by enzyme name (computationally predicted pathway/genome database)

Reaction steps:
1. a tRNAGln + L-glutamate + ATP => an L-glutamyl-[tRNAGln] + AMP + diphosphate (EC 6.1.1.24; RXN-9386)
   no enzyme is linked to this step in the database
2. ATP + an L-glutamyl-[tRNAGln] => a 5-phosphooxy-L-glutamyl-[tRNAGln] + ADP (RXN-20082)
   no enzyme is linked to this step in the database
3. L-glutamine + H2O => L-glutamate + ammonia + H+ (EC 3.5.1.38, 3.5.1.2; GLUTAMIN-RXN)
   enzyme: glutaminase, encoded by Ah8G27290
4. a 5-phosphooxy-L-glutamyl-[tRNAGln] + ammonium => an L-glutaminyl-[tRNAGln] + phosphate + H+ (RXN-20083)
   no enzyme is linked to this step in the database
   follows step 2

Genes (1): Ah8G27290

Identifier: PWY-5921
Pathway class: Aminoacyl-tRNA Charging
Linked pathways: L-glutamate -> L-glutamate Biosynthesis
Evidence in the reference record: computational

Summary (from the reference record of this pathway):
The production of glutaminyl-tRNA-gln can occur in two different ways. In Gram-negative bacteria and in the cytosol of eukaryotic cells, there are separate tRNA synthetases for charging tRNAgln with L-glutamine and tRNAGlu with L-glutamate (see tRNA charging). However, Gram-positive bacteria (such as Bacillus subtilis), archaea and the chloroplasts and mitochondria of eukaryotic cells lack a synthetase for charging tRNAgln with L-glutamine (although in some protists and fungi, it is imported from the cytosol into mitochondria). This results in a misacylation of tRNAgln with L-glutamate by a nondiscriminating glutamyl-tRNAGlx synthetase. A second enzyme, glutamyl-tRNAGln amidotransferase, is used to transamidate the misacylated glutamyl-tRNA(gln) to glutaminyl-tRNA-gln. In [PMID 9342321] and in [PMID 18441100]). Other tRNA-dependent amino acid transformations have been reported for asparaginyl-tRNA, selenocysteinyl-tRNA and formylmethionyl-tRNA (reviewed in [PMID 9048478]).
